L-cysteine biosynthesis in Colwellia chukchiensis

Class: Amino-acid biosynthesis. Proteins placed by automatic annotation (unreviewed entries).

Sub-pathway: L-cysteine from L-serine
Step 2 of 2: cysteine synthase (EC 2.5.1.47). Genes: SAMN05216262_10518 (A0A1H7LWK0)
  O-acetyl-L-serine + hydrogen sulfide = L-cysteine + acetate [RHEA:14829]
